Organism: Deinococcus arboris. Proteins placed by automatic annotation (unreviewed entries).

Sub-pathway: menaquinol from 1,4-dihydroxy-2-naphthoate
Step 2 of 2: demethylmenaquinone methyltransferase (EC 2.1.1.163). Genes: ubiE (GO986_14700, A0A7C9MSE5)
  a 2-demethylmenaquinol + S-adenosyl-L-methionine = a menaquinol + S-adenosyl-L-homocysteine + H(+) [RHEA:42640]

Not placed at a step:
Member: futalosine hydrolase (EC 3.2.2.26). Genes: mqnB (GO986_14960, A0A7C9HSX9)
  futalosine + H2O = dehypoxanthine futalosine + hypoxanthine [RHEA:25904]
Member: aminodeoxyfutalosine synthase (EC 2.5.1.120). Genes: mqnE (GO986_13250, A0A7C9IC27)
  3-[(1-carboxyvinyl)-oxy]benzoate + S-adenosyl-L-methionine + H2O = 6-amino-6-deoxyfutalosine + hydrogencarbonate + L-methionine + H(+) [RHEA:33075]
Member: cyclic dehypoxanthinyl futalosine synthase (EC 1.21.98.1). Genes: mqnC (GO986_15440, A0A7C9ID03)
  dehypoxanthine futalosine + S-adenosyl-L-methionine = cyclic dehypoxanthinylfutalosinate + 5'-deoxyadenosine + L-methionine + H(+) [RHEA:33083]
Member: 5,8-dihydroxy-2-naphthoate synthase (EC 4.1.99.29). Genes: mqnD (GO986_00940, A0A7C9I103)
  cyclic dehypoxanthinylfutalosinate = 1,4-dihydroxy-6-naphthoate + dihydroxyacetone [RHEA:33087]
Member: chorismate dehydratase (EC 4.2.1.151). Genes: mqnA (GO986_13260, A0A7C9HZG5)
  chorismate = 3-[(1-carboxyvinyl)-oxy]benzoate + H2O [RHEA:40051]
Other members. Genes: menC (GO986_20765, A0A7C9HU78), menC (GO986_09900, A0A7C9LU64)

Pathway: menaquinone biosynthesis (quinol/quinone metabolism) in Deinococcus arboris.
